Pathway: Phototransduction - fly - Canis lupus familiaris (dog)
KEGG pathway cfa04745
Organism: Canis lupus familiaris (dog) (Eukaryotes > Animals > Mammals > Carnivora)
The steps and any description are KEGG's general ones. This genome's genes are matched to them by orthology.
Class: Organismal Systems > Sensory system

Phototransduction is the process that converts the signal of light (photons) into a change of membrane potential in photoreceptor cells. Drosophila visual signaling is initiated with the activation of rhodopsin by light. Rhodopsin is composed of a protein, opsin, covalently linked to a chromophore, 3-hydroxy-11-cis-retinal. Upon absorption of a light photon the chromophore is isomerized from the 11-cis to the all-trans configuration which induces a structural change that activates the opsin. This photoconversion activates heterotrimeric Gq protein via GTP-GDP exchange, releasing the G(alpha)q subunit. G(alpha)q activates PLC, generating InsP3 and DAG from PIP2. DAG may further release polyunsaturated fatty acids (PUFAs) via action of DAG lipase. This reaction leads to the opening of cation-selective channels (trp and trpl genes) and causes the depolarization of the photoreceptor cells. The transduction proteins rhodopsin, G(alpha)q, PLC, PKC, TRP, and TRPL are coordinated by a polymer of INAD scaffold proteins.

Interactions and regulation (reference wiring, genes placed by orthology):
* Key: -> activation, -| inhibition, => induced expression, =| repressed expression, --- binding, -+- dissociation, ..> indirect effect, -/- lost interaction, ... state change.
* CALM2 group (CALM2, CALM3, CALML4, CALM1, CALML5, CALML6, 102153034 [CALM]) --- MYO3B/MYO3A
* MYO3B/MYO3A --- ACTB/ACTG1
* GNAQ/GNG13 -> PLCB2 group (PLCB2, PLCB3, PLCB4, PLCB1)
* PLCB2 group -> Diacylglycerol; D-myo-Inositol 1,4,5-trisphosphate
* Diacylglycerol -> PRKCG/PRKCB/PRKCA
* PRKCG/PRKCB/PRKCA -> TRPC4 (phosphorylation)
* D-myo-Inositol 1,4,5-trisphosphate -> ITPR1
* Arachidonate -> TRPC4
* Calcium cation -> PRKCG/PRKCB/PRKCA
* Calcium cation --- CALM2 group
* Calcium cation ..> TRPC4

Genes:
* GRK2 (483701): beta-adrenergic receptor kinase 1 isoform X1 [K00910; EC 2.7.11.15]
* GRK3 (486327): beta-adrenergic receptor kinase 2 isoform X1 [K00910; EC 2.7.11.15]
* 102153034: calmodulin-like protein 3 [K02183]
* CALM2 (474584): calmodulin-2 [K02183]
* CALM3 (476428): calmodulin-3 isoform X2 [K02183]
* CALML4 (478351): calmodulin-like protein 4 isoform X2 [K02183]
* CALM1 (480416): calmodulin-1 [K02183]
* CALML5 (487146): calmodulin-like protein 5 [K02183]
* CALML6 (607269): calmodulin-like protein 6 isoform X1 [K02183]
* PRKCG (484316): protein kinase C, gamma [K02677; EC 2.7.11.13]
* PRKCB (489968): protein kinase C beta type isoform X1 [K02677; EC 2.7.11.13]
* PRKCA (490904): protein kinase C alpha type isoform X1 [K02677; EC 2.7.11.13]
* CAMK2B (482687): calcium/calmodulin-dependent protein kinase type II subunit beta isoform X1 [K04515; EC 2.7.11.17]
* CAMK2G (489050): calcium/calmodulin-dependent protein kinase type II subunit gamma isoform X1 [K04515; EC 2.7.11.17]
* CAMK2D (610764): calcium/calmodulin-dependent protein kinase type II subunit delta isoform X2 [K04515; EC 2.7.11.17]
* CAMK2A (612941): calcium/calmodulin-dependent protein kinase type II subunit alpha isoform X1 [K04515; EC 2.7.11.17]
* GNG13 (611349): guanine nucleotide-binding protein G(I)/G(S)/G(O) subunit gamma-13 isoform X2 [K04547]
* GNAQ (403928): guanine nucleotide-binding protein G(q) subunit alpha [K04634]
* ITPR1 (476548): inositol 1,4,5-trisphosphate receptor type 1 isoform X1 [K04958]
* TRPC4 (486004): short transient receptor potential channel 4 isoform X1 [K04967]
* ACTB (403580): actin, cytoplasmic 1 [K05692]
* ACTG1 (442937): actin, gamma 1 [K05692]
* ACTG1 (475923): actin, cytoplasmic 2 [K05692]
* PLCB2 (100856190): 1-phosphatidylinositol 4,5-bisphosphate phosphodiesterase beta-2 isoform X1 [K05858; EC 3.1.4.11]
* PLCB3 (476034): 1-phosphatidylinositol 4,5-bisphosphate phosphodiesterase beta-3 isoform X2 [K05858; EC 3.1.4.11]
* PLCB4 (477160): 1-phosphatidylinositol 4,5-bisphosphate phosphodiesterase beta-4 isoform X1 [K05858; EC 3.1.4.11]
* PLCB1 (485773): 1-phosphatidylinositol 4,5-bisphosphate phosphodiesterase beta-1 isoform X1 [K05858; EC 3.1.4.11]
* MYO3B (478792): myosin-IIIb isoform X4 [K08834; EC 2.7.11.1]
* MYO3A (487106): myosin-IIIa isoform X5 [K08834; EC 2.7.11.1]
* DAGLB (479756): diacylglycerol lipase-beta isoform X2 [K13806; EC 3.1.1.116]
* DAGLA (483795): diacylglycerol lipase-alpha isoform X3 [K13806; EC 3.1.1.116]
* PPEF2 (487812): LOW QUALITY PROTEIN: serine/threonine-protein phosphatase with EF-hands 2 isoform X5 [K13807; EC 3.1.3.16]
